IMP biosynthesis via de novo pathway in Aspergillus tanneri

Class: Purine metabolism. Proteins placed by automatic annotation (unreviewed entries).

Sub-pathway: 5-amino-1-(5-phospho-D-ribosyl)imidazole from N(2)-formyl-N(1)-(5-phospho-D-ribosyl)glycinamide
Step 1 of 2: phosphoribosylformylglycinamidine synthase (EC 6.3.5.3). Genes: EYZ11_007250 (A0A4V3UP13)
  N(2)-formyl-N(1)-(5-phospho-beta-D-ribosyl)glycinamide + L-glutamine + ATP + H2O = 2-formamido-N(1)-(5-O-phospho-beta-D-ribosyl)acetamidine + L-glutamate + ADP + phosphate + H(+) [RHEA:17129]
Step 2 of 2: phosphoribosylformylglycinamidine cyclo-ligase (EC 6.3.3.1); phosphoribosylamine--glycine ligase (EC 6.3.4.13). Genes: EYZ11_003123 (A0A4S3JP02)
  2-formamido-N(1)-(5-O-phospho-beta-D-ribosyl)acetamidine + ATP = 5-amino-1-(5-phospho-beta-D-ribosyl)imidazole + ADP + phosphate + H(+) [RHEA:23032]
  5-phospho-beta-D-ribosylamine + glycine + ATP = N(1)-(5-phospho-beta-D-ribosyl)glycinamide + ADP + phosphate + H(+) [RHEA:17453]

Sub-pathway: 5-amino-1-(5-phospho-D-ribosyl)imidazole-4-carboxylate from 5-amino-1-(5-phospho-D-ribosyl)imidazole (carboxylase route)
Step 1 of 1: phosphoribosylaminoimidazole carboxylase (EC 4.1.1.21). Genes: EYZ11_001451 (A0A4S3JUK1)
  5-amino-1-(5-phospho-D-ribosyl)imidazole-4-carboxylate + H(+) = 5-amino-1-(5-phospho-beta-D-ribosyl)imidazole + CO2 [RHEA:10792]

Sub-pathway: 5-amino-1-(5-phospho-D-ribosyl)imidazole-4-carboxamide from 5-amino-1-(5-phospho-D-ribosyl)imidazole-4-carboxylate
Step 2 of 2: adenylosuccinate lyase (EC 4.3.2.2). Genes: EYZ11_011093 (A0A4S3J5V5)
  N(6)-(1,2-dicarboxyethyl)-AMP = fumarate + AMP [RHEA:16853]
  (2S)-2-[5-amino-1-(5-phospho-beta-D-ribosyl)imidazole-4-carboxamido]succinate = 5-amino-1-(5-phospho-beta-D-ribosyl)imidazole-4-carboxamide + fumarate [RHEA:23920]

Sub-pathway: IMP from 5-formamido-1-(5-phospho-D-ribosyl)imidazole-4-carboxamide
Step 1 of 1: IMP cyclohydrolase (EC 3.5.4.10); phosphoribosylaminoimidazolecarboxamide formyltransferase (EC 2.1.2.3). Genes: EYZ11_003700 (A0A4S3JT78)
  IMP + H2O = 5-formamido-1-(5-phospho-D-ribosyl)imidazole-4-carboxamide [RHEA:18445]
  (6R)-10-formyltetrahydrofolate + 5-amino-1-(5-phospho-beta-D-ribosyl)imidazole-4-carboxamide = 5-formamido-1-(5-phospho-D-ribosyl)imidazole-4-carboxamide + (6S)-5,6,7,8-tetrahydrofolate [RHEA:22192]

Sub-pathway: N(1)-(5-phospho-D-ribosyl)glycinamide from 5-phospho-alpha-D-ribose 1-diphosphate
Step 1 of 2: amidophosphoribosyltransferase (EC 2.4.2.14). Genes: EYZ11_000904 (A0A4S3JW41)
  5-phospho-beta-D-ribosylamine + L-glutamate + diphosphate = 5-phospho-alpha-D-ribose 1-diphosphate + L-glutamine + H2O [RHEA:14905]

Not placed at a step:
Other members. Genes: EYZ11_002469 (A0A4S3JQM9)
